Pathway: Glycosaminoglycan biosynthesis - chondroitin sulfate / dermatan sulfate - Stegodyphus dumicola
KEGG pathway sdm00532
Organism: Stegodyphus dumicola (Eukaryotes > Animals > other Arthropods > Chelicerates)
The steps and any description are KEGG's general ones. This genome's genes are matched to them by orthology.
Class: Metabolism > Glycan biosynthesis and metabolism

Glycosaminoglycans (GAGs) are linear polysaccharide chains consisting of repeating disaccharide units and form proteglycans by covalently attaching to their core proteins. Chondroitin sulfate (CS) is a glycosaminoglycan with the disaccharide unit of beta-D-galactosamine (GalNAc) and beta-D-glucuronic acid (GlcA), and often modified with ester-linked sulfate at certain positions. Dermatan sulfate (DS) is a modified form of CS, in which a portion of D-glucuronate residues is epimerized to L-iduronates (IdoA). CS and DS are linked to serine residues in core proteins via a linkage tetrasaccharide formed by the transfer of xylose and three more residues. The assembly process of CS is initiated by transferring GalNAc residue to the linkage tetrasaccharide. The polymerization is catalyzed by bifunctional enzymes (chondroitin synthases) possessing both beta 1,3 glucuronosyltransferase and beta 1,4 N-acetylgalactosaminyltransferase activities. Chondroitin polymerization also requires the action of the chondroitin polymerizing factor. There are various O-sulfation patterns in CS and DS, where 4-O sulfation and 6-O sulfation of GalNAc and 2-O-sulfation of the uronic acids (GlcA / IdoA) are mainly found.

Glycosaminoglycan biosynthesis, linkage tetrasaccharide (module M00057, complete in this genome)
1) [Protein]-L-serine => (Xyl)1 (Ser)1. UDP-D-xylose + [Protein]-L-serine <=> UDP + G00154 (R05925, EC 2.4.2.26). Catalysed by protein xylosyltransferase: 118191544.
2) (Xyl)1 (Ser)1 => (Gal)1 (Xyl)1 (Ser)1. UDP-D-galactose + G00154 <=> UDP + G00155 (R05926, EC 2.4.1.133). Catalysed by xylosylprotein 4-beta-galactosyltransferase: 118185197.
3) (Gal)1 (Xyl)1 (Ser)1 => (Gal)2 (Xyl)1 (Ser)1. UDP-D-galactose + G00155 <=> UDP + G00156 (R05927, EC 2.4.1.134). Catalysed by galactosylxylosylprotein 3-beta-galactosyltransferase: beta3GalTII (118186131).
4) (Gal)2 (Xyl)1 (Ser)1 => (Gal)2 (GlcA)1 (Xyl)1 (Ser)1. UDP-D-glucuronate + G00156 <=> UDP + G00157 (R05928, EC 2.4.1.135). Catalysed by galactosylgalactosylxylosylprotein 3-beta-glucuronosyltransferase 3: 118182299.

Glycosaminoglycan biosynthesis, chondroitin sulfate backbone (module M00058, complete in this genome)
1) (Gal)2 (GlcA)1 (Xyl)1 (Ser)1 => (Gal)2 (GalNAc)1 (GlcA)1 (Xyl)1 (Ser)1. UDP-N-acetyl-D-galactosamine + G00157 <=> UDP + G00158 (R05929, EC 2.4.1.174). Catalysed by chondroitin sulfate N-acetylgalactosaminyltransferase 1/2: 118192927, 118185560.
2) (Gal)2 (GalNAc)1 (GlcA)1 (Xyl)1 (Ser)1 => (Gal)2 (GalNAc)1 (GlcA)2 (Xyl)1 (Ser)1. UDP-D-glucuronate + G00158 <=> UDP + G00159 (R05931, EC 2.4.1.226). Catalysed by chondroitin polymerizing factor: Chpf (118201027).
3) (Gal)2 (GalNAc)1 (GlcA)2 (Xyl)1 (Ser)1 => (Gal)2 (GalNAc)2 (GlcA)2 (Xyl)1 (Ser)1. UDP-N-acetyl-D-galactosamine + G00159 <=> UDP + G00160 (R05932, EC 2.4.1.175). Catalysed by chondroitin polymerizing factor: Chpf.

Other genes on the map
  LOC118190428 (118190428): carbohydrate sulfotransferase 11-like isoform X1 [K01017; EC 2.8.2.5]

Modules complete in this genome
  Glycosaminoglycan biosynthesis, linkage tetrasaccharide (M00057)
  Glycosaminoglycan biosynthesis, chondroitin sulfate backbone (M00058)
